Pathway: Carbon fixation pathways in prokaryotes - Bacillus selenitireducens
KEGG pathway bse00720
Organism: Bacillus selenitireducens (Prokaryotes > Bacteria > Bacilli > Salisediminibacterium)
Projected from a reference pathway through KEGG orthologs, so not all of it need apply to this organism.
Class: Metabolism > Energy metabolism

Carbon fixation is an important pathway for autotrophs living in various environments. Plants and cyanobacteria fix CO2 as organic compounds using solar energy mainly by the reductive pentose phosphate cycle (also called Calvin cycle, Calvin-Benson cycle, or Calvin-Benson-Bassham cycle). There are, at least, five additional carbon fixation pathways known to exist in autotrophic bacteria and archaea, which differ in reducing compounds, energy source, and oxygen sensitivity of enzymes. (i) The reductive citric acid cycle (Arnon-Buchanan cycle) is found in microaerophiles and anaerobes, such as green sulfur bacteria. In one complete turn of this cycle, four molecules of CO2 are fixed by the enzymes that are sensitive to oxygen, resulting in the production of one molecule of oxaloacetate, which is itself an intermediate of the cycle. (ii) The reductive acetyl-CoA pathway (Wood-Ljungdahl pathway) is found in strictly anaerobic bacteria and archaea (Proteobacteria, Planctomycetes, Spirochaetes, and Euryarchaeota), some of which are methane-forming. A bifunctional enzyme, carbon monoxide dehydrogenase/acetyl-CoA synthase, catalyzes the reactions from CO2 to CO and from CO2 to a methyl group, and then to generate acetyl-CoA. (iii) The 3-hydroxypropionate bicycle is found in some green non-sulphur bacteria of the family Chloroflexaceae. In one complete turn of this bicycle, three molecules of bicarbonate are converted into one molecule of pyruvate. In addition, this bicycle provides the secondary benefit of useful intermediates for biosynthesis: acetyl-CoA, glyoxylate, and succinyl-CoA. (iv) The hydroxypropionate-hydroxybutyrate cycle is found in aerobic Crenarchaeota, Acidianus, Metallosphaera, and Sulfolobales. Some of the intermediates and the carboxylation reactions are the same as in the 3-hydroxypropionate bicycle. One complete turn of this cycle generates two molecules of acetyl-CoA, one of which is reutilized in the the cycle and the other is removed for cell material biosynthesis. (v) The dicarboxylate-hydroxybutyrate cycle was named after its intermediates: succinate (a kind of dicarboxylate) and hydroxybutyrate. This cycle has been found only in Ignicoccus hospitals, a strictly anaerobic hyperthermophilic archaea. Recent genome study suggests that this cycle may exist in Desulfurococcales (to which Ignicoccus belongs) and Thermoproteales (a taxon close to the origin of archaea). The first half of the cycle, from acetyl-CoA to succinate-CoA, corresponds to the reductive citric acid cycle and the latter half of the cycle, from succinate-CoA to two molecules of acetyl-CoA, corresponds to the hydroxypropionate-hydroxybutyrate cycle.

Phosphate acetyltransferase-acetate kinase pathway, acetyl-CoA => acetate (module M00579, complete in this genome):
(1) Acetyl-CoA <=> Acetyl phosphate. Acetyl-CoA + Orthophosphate <=> CoA + Acetyl phosphate (R00230, EC 2.3.1.8). Catalysed by phosphate acetyltransferase: Bsel_3221.
(2) Acetyl phosphate <=> Acetate. ATP + Acetate <=> ADP + Acetyl phosphate (R00315, EC 2.7.2.1). Catalysed by acetate kinase: Bsel_1334.

Reductive citrate cycle (Arnon-Buchanan cycle) (module M00173, partly present):
(1) Acetyl-CoA => Pyruvate. 2 Reduced ferredoxin + Acetyl-CoA + CO2 + 2 H+ <=> 2 Oxidized ferredoxin + Pyruvate + CoA (R01196, EC 1.2.7.1, 1.2.7.11). Catalysed by pyruvate ferredoxin oxidoreductase alpha subunit: Bsel_1899; pyruvate ferredoxin oxidoreductase gamma subunit: Bsel_1900; 2-oxoglutarate/2-oxoacid ferredoxin oxidoreductase subunit alpha: Bsel_1816, Bsel_2159, Bsel_2852; 2-oxoglutarate/2-oxoacid ferredoxin oxidoreductase subunit beta: Bsel_1817, Bsel_2158, Bsel_2851.
(2) Pyruvate => Phosphoenolpyruvate. ATP + Pyruvate + Orthophosphate <=> AMP + Phosphoenolpyruvate + Diphosphate (R00206, EC 2.7.9.1). Catalysed by pyruvate, orthophosphate dikinase: Bsel_0970.
(3) Phosphoenolpyruvate => Oxaloacetate. Orthophosphate + Oxaloacetate <=> H2O + Phosphoenolpyruvate + CO2 (R00345, EC 4.1.1.31). Catalysed by phosphoenolpyruvate carboxylase: Bsel_1004.
(4) Oxaloacetate => (S)-Malate. (S)-Malate + NAD+ <=> Oxaloacetate + NADH + H+ (R00342, EC 1.1.1.37). Catalysed by malate dehydrogenase: Bsel_1355.
(5) (S)-Malate <=> Fumarate. (S)-Malate <=> Fumarate + H2O (R01082, EC 4.2.1.2). Catalysed by fumarate hydratase, class II: Bsel_2052.
(6) Fumarate <=> Succinate. Quinone + Succinate <=> Hydroquinone + Fumarate (R02164, EC 1.3.5.1). Catalysed by succinate dehydrogenase flavoprotein subunit: Bsel_0614, Bsel_1403; succinate dehydrogenase iron-sulfur subunit: Bsel_0615, Bsel_1404; succinate dehydrogenase cytochrome b subunit: Bsel_0613, Bsel_1402.
(7) Succinate => Succinyl-CoA. ATP + Succinate + CoA <=> ADP + Orthophosphate + Succinyl-CoA (R00405, EC 6.2.1.5). Catalysed by succinyl-CoA synthetase alpha subunit: Bsel_1731; succinyl-CoA synthetase beta subunit: Bsel_1730.
(8) Succinyl-CoA => 2-Oxoglutarate. 2 Reduced ferredoxin + Succinyl-CoA + CO2 + 2 H+ <=> 2 Oxidized ferredoxin + 2-Oxoglutarate + CoA (R01197, EC 1.2.7.11, 1.2.7.3). Catalysed by 2-oxoglutarate/2-oxoacid ferredoxin oxidoreductase subunit alpha: Bsel_1816, Bsel_2159, Bsel_2852; 2-oxoglutarate/2-oxoacid ferredoxin oxidoreductase subunit beta: Bsel_1817, Bsel_2158, Bsel_2851; 2-oxoglutarate ferredoxin oxidoreductase subunit delta: Bsel_2160; 2-oxoglutarate ferredoxin oxidoreductase subunit gamma: Bsel_2157.
(9) 2-Oxoglutarate => Isocitrate. Isocitrate + NADP+ <=> 2-Oxoglutarate + CO2 + NADPH + H+ (R00267, EC 1.1.1.42). Catalysed by isocitrate dehydrogenase: Bsel_1354.
(10) Isocitrate => cis-Aconitate. Isocitrate <=> cis-Aconitate + H2O (R01900, EC 4.2.1.3). Catalysed by aconitate hydratase: Bsel_1873.
(11) cis-Aconitate => Citrate. Citrate <=> cis-Aconitate + H2O (R01325, EC 4.2.1.3). Catalysed by aconitate hydratase: Bsel_1873.
(12) Citrate => (3S)-Citryl-CoA. Reaction R01322. No gene is listed for this step.
(13) (3S)-Citryl-CoA => Oxaloacetate + Acetyl-CoA. Reaction R00354. No gene is listed for this step.

Further reactions:
* Acetyl-CoA => Malonyl-CoA. ATP + Acetyl-CoA + HCO3- <=> ADP + Orthophosphate + Malonyl-CoA (R00742, EC 6.4.1.2). Catalysed by acetyl-CoA carboxylase, biotin carboxylase subunit: Bsel_2272; acetyl-CoA carboxylase carboxyl transferase subunit alpha: Bsel_1348; acetyl-CoA carboxylase carboxyl transferase subunit beta: Bsel_1347; acetyl-CoA carboxylase biotin carboxyl carrier protein: Bsel_2273.
* (R)-Methylmalonyl-CoA <=> Succinyl-CoA (R00833, EC 5.4.99.2). Catalysed by methylmalonyl-CoA mutase, N-terminal domain: Bsel_2246; methylmalonyl-CoA mutase, C-terminal domain: Bsel_2245.
* Acetoacetyl-CoA => Acetyl-CoA. 2 Acetyl-CoA <=> CoA + Acetoacetyl-CoA (R00238, EC 2.3.1.9). Catalysed by acetyl-CoA C-acetyltransferase: Bsel_3191.
* Formate + Tetrahydrofolate => 10-Formyltetrahydrofolate. Tetrahydrofolate + Formate + ATP <=> ADP + Orthophosphate + 10-Formyltetrahydrofolate (R00943, EC 6.3.4.3). Catalysed by formate--tetrahydrofolate ligase: Bsel_2156.
* 10-Formyltetrahydrofolate => 5,10-Methenyltetrahydrofolate. 5,10-Methenyltetrahydrofolate + H2O <=> 10-Formyltetrahydrofolate + H+ (R01655, EC 3.5.4.9). Catalysed by methylenetetrahydrofolate dehydrogenase (NADP+) / methenyltetrahydrofolate cyclohydrolase: Bsel_2269.
* 5,10-Methenyltetrahydrofolate => 5,10-Methylenetetrahydrofolate. 5,10-Methylenetetrahydrofolate + NADP+ <=> 5,10-Methenyltetrahydrofolate + NADPH (R01220, EC 1.5.1.5). Catalysed by methylenetetrahydrofolate dehydrogenase (NADP+) / methenyltetrahydrofolate cyclohydrolase: Bsel_2269.
* Acetate => Acetyl-CoA. ATP + Acetate + CoA <=> AMP + Diphosphate + Acetyl-CoA (R00235, EC 6.2.1.1). Catalysed by acetyl-CoA synthetase: Bsel_2054.

Modules complete in this genome:
* Phosphate acetyltransferase-acetate kinase pathway, acetyl-CoA => acetate (M00579)
